Organism: Lupinus albus. Proteins placed by automatic annotation (unreviewed entries).

Other members. Genes: Lalb_Chr04g0256591 (A0A6A4QNQ5), Lalb_Chr17g0340051 (A0A6A5LTB9)

Pathway: phospholipid metabolism (lipid metabolism) in Lupinus albus.
